sulfite oxidation IV

Organism: Miscanthus sinensis
Source: MsinensisCyc enzyme list, placed on PMN pathways by enzyme name (computationally predicted pathway/genome database)

Reaction steps:
1. sulfite + dioxygen + H2O => hydrogen peroxide + sulfate (EC 1.8.3.1; SULFITE-OXIDASE-RXN)
   enzyme: sulfite oxidase, encoded by Misin12G194900, Misin11G194400, Misin07G260800, Misin13G161200

Genes (4): Misin12G194900, Misin11G194400, Misin07G260800, Misin13G161200

Identifier: PWY-5326
Pathway class: Sulfite Oxidation
Evidence in the reference record: computational

Summary (from the reference record of this pathway):
General background: Sulfite is generated endogenously by the metabolism of sulfur-containing amino acids such as methionine and cysteine. In addition, sulfite is formed from sulfur dioxide, an environmental pollutant, and is provided exogenously, either as a constituent of certain fruits, or as a preservative in dried fruits, vegetables and wine [PMID 8586770] [PMID 16407262]. Sulfite in excess will cause damage to the organism, by breaking disulfide bridges (sulfitolysis), forming metabolic inhibitors such as hydroxysulfonates and interfere with the availability of essential cations required for nutrition. About the pathway: Sulfite oxidation is different in plants and animals. In vertebrates the role of sulfite oxidation lays in the detoxification of sulfite derived from the decomposition of sulfur-containing amino acids. Plants assimilate sulfur by reducing sulfate via sulfite to sulfide to form cysteine. One major point is the different location of sulfite oxidase (SO). The enzyme is found in vertebrates in the mitochondria whereas the plant SO has been localized to the peroxisome [PMID 15653809]. Sulfite oxidation constitutes a converse pathway to sulfate assimilation which has been found in chloroplasts. Therefore, peroxisomal sulfite detoxification solves the problem of having two counteracting pathways in the same cell compartment [PMID 16307306]. In contrast to its animal counterpart SO lacks the heme domain, hence being the only known Mo enzyme that possesses no other redox-active centers [PMID 11598126]. It has been demonstrated that the reaction catalyzed by sulfite oxidase involves the conversion of molecular oxygen into hydrogen peroxide [PMID 16407262]. While sulfite produced during the process of sulfate assimilation is fast converted into sulfide, SO has been discussed to serve as 'safety valve' to detoxify increased levels of sulfite [PMID 16307306] which would be harmful to plants. Under such conditions (high sulfite concentration) the catalase in the peroxisomes is inhibited and excess hydrogen peroxide adds sulfite oxidizing capacities in a non-enzymatically way, hence both enzymatic and non-enzymatic steps are involved in the sulfite oxidation in plants [PMID 16407262].
